# Nicotinate and nicotinamide metabolism - Streptomyces cyaneochromogenes
KEGG pathway scya00760
Organism: Streptomyces cyaneochromogenes (Prokaryotes > Bacteria > Actinomycetota > Streptomyces)
Derived from the reference map by orthology, which does not show that the pathway is active here.
Class: Metabolism > Metabolism of cofactors and vitamins

NAD biosynthesis, aspartate => quinolinate => NAD (module M00115, complete in this genome)
1) L-Aspartate => Iminoaspartate. L-Aspartate + Oxygen <=> Iminoaspartate + Hydrogen peroxide (R00481, EC 1.4.3.16). Catalysed by L-aspartate oxidase: EJ357_26175.
2) Iminoaspartate => Quinolinate. Quinolinate + 2 H2O + Orthophosphate <=> Iminoaspartate + Glycerone phosphate (R04292, EC 2.5.1.72). Catalysed by quinolinate synthase: nadA (EJ357_12680).
3) Quinolinate => Nicotinate D-ribonucleotide. Nicotinate D-ribonucleotide + Diphosphate + CO2 <=> Quinolinate + 5-Phospho-alpha-D-ribose 1-diphosphate (R03348, EC 2.4.2.19). Catalysed by nicotinate-nucleotide pyrophosphorylase (carboxylating): nadC (EJ357_24820), EJ357_26180.
4) Nicotinate D-ribonucleotide <=> Deamino-NAD+. ATP + Nicotinate D-ribonucleotide <=> Diphosphate + Deamino-NAD+ (R03005, EC 2.7.7.18). Catalysed by nicotinate-nucleotide adenylyltransferase: EJ357_15480.
5) Deamino-NAD+ => NAD+. ATP + Deamino-NAD+ + L-Glutamine + H2O <=> AMP + Diphosphate + NAD+ + L-Glutamate (R00257, EC 6.3.5.1). Catalysed by NAD+ synthase (glutamine-hydrolysing): EJ357_32090.

Further reactions
* Maleamate => Maleic acid. Maleic acid + Ammonia <=> Maleamate + H2O (R03540, EC 3.5.1.107). Catalysed by maleamate amidohydrolase: EJ357_22515.
* Maleic acid <=> Fumarate (R01087, EC 5.2.1.1). Catalysed by maleate isomerase: EJ357_17010.
* Succinate semialdehyde => Succinate. Succinate semialdehyde + NAD+ + H2O <=> Succinate + NADH + H+ (R00713, EC 1.2.1.16). Catalysed by succinate-semialdehyde dehydrogenase / glutarate-semialdehyde dehydrogenase: EJ357_06540, EJ357_28200, EJ357_45675.
* Succinate semialdehyde => Succinate. Succinate semialdehyde + NADP+ + H2O <=> Succinate + NADPH + H+ (R00714, EC 1.2.1.16, 1.2.1.79). Catalysed by succinate-semialdehyde dehydrogenase / glutarate-semialdehyde dehydrogenase: EJ357_06540, EJ357_28200, EJ357_45675.
* Nicotinate D-ribonucleotide <=> Nicotinate. Nicotinate D-ribonucleotide + Diphosphate + ADP + Orthophosphate <=> Nicotinate + 5-Phospho-alpha-D-ribose 1-diphosphate + ATP + H2O + H+ (R01724, EC 6.3.4.21). Catalysed by nicotinate phosphoribosyltransferase: EJ357_17460, EJ357_43365.
* Nicotinate D-ribonucleotide => Nicotinate D-ribonucleoside. Nicotinate D-ribonucleotide + H2O <=> Nicotinate D-ribonucleoside + Orthophosphate (R03346, EC 3.1.3.5). Catalysed by 5'-nucleotidase: EJ357_21360, EJ357_42125; 5'-nucleotidase: EJ357_17125.
* Nicotinate D-ribonucleoside <=> Nicotinate. Nicotinate D-ribonucleoside + Orthophosphate <=> Nicotinate + alpha-D-Ribose 1-phosphate + H+ (R02295, EC 2.4.2.1). Catalysed by purine-nucleoside phosphorylase: EJ357_29130; purine-nucleoside phosphorylase: deoD (EJ357_42170).
* Nicotinamide => Nicotinate. Nicotinamide + H2O <=> Nicotinate + Ammonia (R01268, EC 3.5.1.19). Catalysed by nicotinamidase/pyrazinamidase: EJ357_17465.
* Nicotinamide D-ribonucleotide <=> NAD+. ATP + Nicotinamide D-ribonucleotide <=> Diphosphate + NAD+ (R00137, EC 2.7.7.18). Catalysed by nicotinate-nucleotide adenylyltransferase: EJ357_15480.
* NAD+ => NADP+. ATP + NAD+ <=> ADP + NADP+ (R00104, EC 2.7.1.23). Catalysed by NAD+ kinase: EJ357_10180.
* NAD+ <=> NADP+. NADPH + NAD+ <=> NADP+ + NADH (R00112, EC 1.6.1.1). Catalysed by NAD(P) transhydrogenase: EJ357_02510.
* NAD+ => Nicotinamide. NAD+ + Histone N6-acetyl-L-lysine + H2O <=> Nicotinamide + Histone-L-lysine + O-Acetyl-ADP-ribose + H+ (R10633, EC 2.3.1.286). Catalysed by NAD-dependent protein deacetylase/lipoamidase: EJ357_38570.
* NAD+ => Nicotinamide. NAD+ + Protein N6-acetyl-L-lysine + H2O <=> Nicotinamide + Protein lysine + O-Acetyl-ADP-ribose + H+ (R10634, EC 2.3.1.286). Catalysed by NAD-dependent protein deacetylase/lipoamidase: EJ357_38570.
* NAD+ <=> NADP+. NADPH + NAD+ + H+ <=> NADP+ + NADH + H+ (R13176, EC 7.1.1.1). Catalysed by proton-translocating NAD(P)+ transhydrogenase subunit alpha: EJ357_43605, EJ357_43610; proton-translocating NAD(P)+ transhydrogenase subunit beta: EJ357_43615.
* Nicotinamide D-ribonucleotide => Nicotinate D-ribonucleotide. Nicotinamide D-ribonucleotide + H2O <=> Nicotinate D-ribonucleotide + Ammonia (R02322, EC 3.5.1.42). Catalysed by nicotinamide-nucleotide amidase: EJ357_33955.
* Nicotinamide D-ribonucleotide => Nicotinamide-beta-riboside. Nicotinamide D-ribonucleotide + H2O <=> Nicotinamide-beta-riboside + Orthophosphate (R02323, EC 3.1.3.5). Catalysed by 5'-nucleotidase: EJ357_21360, EJ357_42125; 5'-nucleotidase: EJ357_17125.
* Nicotinamide-beta-riboside <=> Nicotinamide. Nicotinamide-beta-riboside + Orthophosphate <=> Nicotinamide + alpha-D-Ribose 1-phosphate (R02294, EC 2.4.2.1). Catalysed by purine-nucleoside phosphorylase: EJ357_29130; purine-nucleoside phosphorylase: deoD.

Modules complete in this genome
* NAD biosynthesis, aspartate => quinolinate => NAD (M00115)
